Pyridoxal phosphate biosynthesis in [Leptolyngbya] sp. PCC 7376

Genome GCF_000316605.1 (Cyanobacteriota); 4 of 8 orthologous groups present.

- dxs, Deoxyxylulose-5-phosphate synthase (COG1154; EC 2.2.1.7): LEPTO7376_RS22595 (WP_015136325.1, 636 aa)
- pdxA, 4-hydroxy-L-threonine phosphate dehydrogenase PdxA (COG1995; EC 1.1.1.262): LEPTO7376_RS06655 (WP_015133445.1, 351 aa)
- pdxJ, Pyridoxine 5'-phosphate synthase PdxJ (COG0854; EC 2.6.99.2): LEPTO7376_RS22565 (WP_015136319.1, 246 aa)
- pdxH, Pyridoxine/pyridoxamine 5'-phosphate oxidase (COG0259; EC 1.4.3.5): LEPTO7376_RS06235 (WP_051188730.1, 80 aa), LEPTO7376_RS06245 (WP_264309027.1, 214 aa)
Not found in this genome: PdxB (COG1052), pdxK (COG2240), SNZ1 (COG0214), SNZ2 (COG0311)
